Non-phosphorylated Entner-Doudoroff pathway in Thiohalocapsa PB-PSB1

Genome GCA_016745215.1 (Gammaproteobacteria); 8 of 11 orthologous groups present.

- Gdh, Glucose 1-dehydrogenase (COG1063; EC 1.1.1.47): N838_04760 (QQO52782.1, 319 aa), N838_12390 (QQO57832.1, 319 aa), N838_25485 (QQO58078.1, 334 aa)
- Gld, Glucose 1-dehydrogenase (COG2303; EC 1.1.5.9): N838_03405 (QQO52556.1, 531 aa), N838_18135 (QQO54983.1, 528 aa), N838_23065 (QQO55800.1, 520 aa)
- Gnl, Gluconolactonase (COG3386; EC 3.1.1.17): N838_01160 (QQO57585.1, 390 aa), N838_29290 (QQO56850.1, 438 aa)
- GntF, Gluconate kinase (COG1070; EC 2.7.1.12): N838_26300 (QQO58095.1, 436 aa)
- Gad, Gluconate dehydratase (COG4948; EC 4.2.1.39): N838_08250 (QQO53359.1, 356 aa), N838_10365 (QQO53697.1, 379 aa), N838_12815 (QQO54095.1, 371 aa), N838_12860 (QQO54101.1, 369 aa), N838_12870 (QQO54103.1, 369 aa), N838_25860 (QQO56281.1, 245 aa)
- CutA, Glyceraldehyde dehydrogenase large chain (COG1529; EC 1.2.99.8): N838_01225 (QQO57587.1, 723 aa), N838_03050 (QQO52501.1, 214 aa), N838_31155 (QQO58185.1, 708 aa)
- CutC, Glyceraldehyde dehydrogenase small chain (COG2080; EC 1.2.99.8): N838_01230 (QQO52204.1, 159 aa), N838_31150 (QQO57144.1, 155 aa)
- GarK, Glycerate 2-kinase (COG1929; EC 2.7.1.165): N838_11740 (QQO57814.1, 379 aa)
Not found in this genome: GntK (COG3265), CutB (COG1319), GckA (COG2379)
